Pyrimidine metabolism - Jeotgalibacillus sp. 10bf12
KEGG pathway jeb00240
Organism: Jeotgalibacillus sp. 10bf12
Projected from a reference pathway through KEGG orthologs, so not all of it need apply to this organism.
Only part of this genome's gene assignments is listed here.
Class: Metabolism > Nucleotide metabolism

## Reactions
- Orotate + 5-Phospho-alpha-D-ribose 1-diphosphate <=> Orotidine 5'-phosphate. Orotidine 5'-phosphate + Diphosphate <=> Orotate + 5-Phospho-alpha-D-ribose 1-diphosphate (R01870, EC 2.4.2.10). Catalysed by orotate phosphoribosyltransferase: pyrE (DH10bf12_11700).
- dTMP => dTDP. ATP + dTMP <=> ADP + dTDP (R02094, EC 2.7.4.9). Catalysed by dTMP kinase: tmk (DH10bf12_04120).
- Uridine => UMP. ATP + Uridine <=> ADP + UMP (R00964, EC 2.7.1.48). Catalysed by uridine kinase: udk (DH10bf12_14655).
- Uridine => UMP. UTP + Uridine <=> UDP + UMP (R00967). Catalysed by uridine kinase: udk.
- Uridine => UMP. GTP + Uridine <=> GDP + UMP (R00968, EC 2.7.1.48). Catalysed by uridine kinase: udk.
- Uridine => UMP. ITP + Uridine <=> IDP + UMP (R00970). Catalysed by uridine kinase: udk.
- Uridine => UMP. dGTP + Uridine <=> dGDP + UMP (R01880). Catalysed by uridine kinase: udk.
- Uridine => UMP. dTTP + Uridine <=> dTDP + UMP (R02097). Catalysed by uridine kinase: udk.
- Uridine => UMP. dCTP + Uridine <=> dCDP + UMP (R02327). Catalysed by uridine kinase: udk.
- Uridine => UMP. dUTP + Uridine <=> dUDP + UMP (R02332). Catalysed by uridine kinase: udk.
- dUMP => dUDP. ATP + dUMP <=> ADP + dUDP (R02098, EC 2.7.4.9). Catalysed by dTMP kinase: tmk.
- Cytidine => CMP. ATP + Cytidine <=> ADP + CMP (R00513, EC 2.7.1.48). Catalysed by uridine kinase: udk.
- Cytidine => CMP. UTP + Cytidine <=> UDP + CMP (R00516). Catalysed by uridine kinase: udk.
- Cytidine => CMP. GTP + Cytidine <=> GDP + CMP (R00517, EC 2.7.1.48). Catalysed by uridine kinase: udk.
- Cytidine => CMP. dATP + Cytidine <=> dADP + CMP (R01548). Catalysed by uridine kinase: udk.
- Cytidine => CMP. dGTP + Cytidine <=> dGDP + CMP (R02091). Catalysed by uridine kinase: udk.
- Cytidine => CMP. dCTP + Cytidine <=> dCDP + CMP (R02371). Catalysed by uridine kinase: udk.
- Cytidine => CMP. dUTP + Cytidine <=> dUDP + CMP (R02372). Catalysed by uridine kinase: udk.
